Fatty acids biosynthesis in Fibrella ES10-3-2-2

Genome GCF_002108455.1 (Bacteroidota); 15 of 15 orthologous groups present.

- AccA, Acetyl-CoA carboxylase alpha subunit (COG0825; EC 6.4.1.2): A6C57_RS01660 (WP_085410431.1, 317 aa)
  hydrogencarbonate + acetyl-CoA + ATP = malonyl-CoA + ADP + phosphate + H(+)
- AccB, Biotin carboxyl carrier protein (COG0511): A6C57_RS15010 (WP_085412883.1, 160 aa)
- AccC, Biotin carboxylase (COG0439; EC 6.3.4.14): A6C57_RS16145 (WP_085413097.1, 406 aa)
  N(6)-biotinyl-L-lysyl-[protein] + hydrogencarbonate + ATP = N(6)-carboxybiotinyl-L-lysyl-[protein] + ADP + phosphate + H(+)
- AccD, Acetyl-CoA carboxylase beta subunit (COG0777; EC 6.4.1.2): A6C57_RS06615 (WP_085411362.1, 280 aa)
  hydrogencarbonate + acetyl-CoA + ATP = malonyl-CoA + ADP + phosphate + H(+)
- FabD, Malonyl CoA-acyl carrier protein transacylase (COG0331; EC 2.3.1.39): A6C57_RS08875 (WP_085411781.1, 294 aa)
  holo-[ACP] + malonyl-CoA = malonyl-[ACP] + CoA
- FabH, 3-oxoacyl-[acyl-carrier-protein] synthase III (COG0332; EC 2.3.1.41;EC 2.3.1.180): A6C57_RS09390 (WP_085411870.1, 312 aa), A6C57_RS15000 (WP_085412881.1, 327 aa), A6C57_RS24790 (WP_085414743.1, 335 aa)
  a fatty acyl-[ACP] + malonyl-[ACP] + H(+) = a 3-oxoacyl-[ACP] + holo-[ACP] + CO2; malonyl-[ACP] + acetyl-CoA + H(+) = 3-oxobutanoyl-[ACP] + CO2 + CoA
- FabG, 3-oxoacyl-[acyl-carrier-protein] reductase (COG1028; EC 1.1.1.100): A6C57_RS00575 (WP_085410229.1, 259 aa), A6C57_RS02630 (WP_085410613.1, 255 aa), A6C57_RS04030 (WP_085410867.1, 248 aa), A6C57_RS05180 (WP_085411080.1, 263 aa), A6C57_RS06025 (WP_085411237.1, 263 aa), A6C57_RS06165 (WP_085411264.1, 256 aa), A6C57_RS08100 (WP_085411640.1, 262 aa), A6C57_RS08165 (WP_085411652.1, 253 aa), A6C57_RS10090 (WP_229365066.1, 263 aa), A6C57_RS10145 (WP_085412012.1, 245 aa), A6C57_RS10640 (WP_085412100.1, 705 aa), A6C57_RS10905 (WP_085412149.1, 270 aa), A6C57_RS11230 (WP_085412208.1, 301 aa), A6C57_RS11735 (WP_085412300.1, 279 aa), A6C57_RS13725 (WP_085412658.1, 272 aa), A6C57_RS14005 (WP_085412709.1, 260 aa), A6C57_RS14480 (WP_085412783.1, 257 aa), A6C57_RS15040 (WP_085412889.1, 715 aa), A6C57_RS15175 (WP_085412913.1, 268 aa), A6C57_RS15595 (WP_085412996.1, 288 aa), A6C57_RS17055 (WP_085413264.1, 251 aa), A6C57_RS18990 (WP_085413676.1, 289 aa), A6C57_RS19945 (WP_085413871.1, 248 aa), A6C57_RS20645 (WP_085413997.1, 257 aa), A6C57_RS21055 (WP_085414072.1, 234 aa), A6C57_RS21270 (WP_085414112.1, 258 aa), A6C57_RS21490 (WP_085414152.1, 335 aa), A6C57_RS21565 (WP_085414165.1, 254 aa), A6C57_RS23165 (WP_085414447.1, 284 aa), A6C57_RS23170 (WP_085414448.1, 287 aa), A6C57_RS23305 (WP_085414472.1, 257 aa), A6C57_RS23825 (WP_085414572.1, 239 aa), A6C57_RS24950 (WP_085414774.1, 259 aa), A6C57_RS25010 (WP_229364984.1, 304 aa)
  a (3R)-hydroxyacyl-[ACP] + NADP(+) = a 3-oxoacyl-[ACP] + NADPH + H(+)
- FabA, 3-hydroxymyristoyl/3-hydroxydecanoyl-[acyl carrier protein] dehydratase (COG0764; EC 4.2.1.59): A6C57_RS25190 (WP_085414818.1, 464 aa)
  a (3R)-hydroxyacyl-[ACP] = a (2E)-enoyl-[ACP] + H2O
- FabI, Enoyl-[acyl-carrier-protein] reductase (COG0623; EC 1.3.1.9): A6C57_RS02880 (WP_085410655.1, 268 aa)
  a 2,3-saturated acyl-[ACP] + NAD(+) = a (2E)-enoyl-[ACP] + NADH + H(+)
- FabB, 3-oxoacyl-[acyl-carrier-protein] synthase (COG0304; EC 2.3.1.41): A6C57_RS05780 (WP_085411191.1, 417 aa)
  a fatty acyl-[ACP] + malonyl-[ACP] + H(+) = a 3-oxoacyl-[ACP] + holo-[ACP] + CO2
- PaaJ, Acetyl-CoA acetyltransferase (COG0183; EC 2.3.1.9): A6C57_RS06365 (WP_085411301.1, 402 aa), A6C57_RS09010 (WP_085411803.1, 392 aa), A6C57_RS23105 (WP_085414437.1, 392 aa)
  2 acetyl-CoA = acetoacetyl-CoA + CoA
- FadB, 3-hydroxyacyl-CoA dehydrogenase (COG1250; EC 1.1.1.35): A6C57_RS06360 (WP_085411300.1, 715 aa), A6C57_RS07930 (WP_085411606.1, 811 aa)
  a (3S)-3-hydroxyacyl-CoA + NAD(+) = a 3-oxoacyl-CoA + NADH + H(+)
- CaiD, Enoyl-CoA hydratase/carnithine racemase (COG1024; EC 4.2.1.17;EC 4.2.1.149): A6C57_RS06360 (WP_085411300.1, 715 aa), A6C57_RS07930 (WP_085411606.1, 811 aa), A6C57_RS11100 (WP_085412183.1, 272 aa), A6C57_RS15985 (WP_085413069.1, 264 aa), A6C57_RS25015 (WP_085414786.1, 279 aa)
  (1) a 4-saturated-(3S)-3-hydroxyacyl-CoA = a (3E)-enoyl-CoA + H2O. (2) a (3S)-3-hydroxyacyl-CoA = a (2E)-enoyl-CoA + H2O; (R)-carnitinyl-CoA = crotonobetainyl-CoA + H2O
- CaiA, Acyl-CoA dehydrogenase (COG1960; EC 1.3.99.-): A6C57_RS00830 (WP_085410276.1, 391 aa), A6C57_RS07145 (WP_085411472.1, 409 aa), A6C57_RS07450 (WP_085411524.1, 605 aa), A6C57_RS07550 (WP_085411542.1, 599 aa), A6C57_RS10150 (WP_085412013.1, 389 aa), A6C57_RS12990 (WP_085412526.1, 394 aa), A6C57_RS13555 (WP_085412627.1, 383 aa), A6C57_RS17665 (WP_085413372.1, 599 aa), A6C57_RS24355 (WP_085414665.1, 403 aa)
- AcpP, Acyl carrier protein (COG0236): A6C57_RS07400 (WP_085411515.1, 1380 aa), A6C57_RS12170 (WP_310589209.1, 102 aa), A6C57_RS12395 (WP_085412421.1, 79 aa), A6C57_RS20535 (WP_085413975.1, 2232 aa)
